A KEGG organism pathway
Organism: Roseivirga spongicola (Prokaryotes > Bacteria > Bacteroidota > Roseivirga)
Derived from the reference map by orthology, which does not show that the pathway is active here.

[Genes]
T7867_07450: MraY family glycosyltransferase [K02851; EC 2.7.8.33, 2.7.8.35]
T7867_02510: glycosyltransferase [K11936; EC 2.4.1.-]
epsC (T7867_13275): serine O-acetyltransferase EpsC [K00640; EC 2.3.1.30]

This pathway is Exopolysaccharide biosynthesis - Roseivirga spongicola.
KEGG pathway rsr00543
Class: Metabolism > Glycan biosynthesis and metabolism
